Organism: Staphylococcus saccharolyticus. Proteins placed by automatic annotation (unreviewed entries).

Other members. Genes: nroR (NCTC11807_00648, A0A380H2G0)

Pathway: nitrate reduction (assimilation) (nitrogen metabolism) in Staphylococcus saccharolyticus.
